Redox homeostasis > tocopherol biosynthesis > tocopherol cyclase (VTE1/TC)
Malus domestica, MapMan bin assignment (PLAZA 5.0)

Identifier: 10.6.5
Parent bin: Redox homeostasis > tocopherol biosynthesis

Genes assigned to this bin (2):
- MD08G1115600
- MD15G1095400
